MapMan bin: Redox homeostasis
Species: Triticum aestivum
Database: MapMan bin assignment (PLAZA 5.0)
Identifier: 10
Child terms with annotated genes: Redox homeostasis > controlled reactive oxygen generation (49); Redox homeostasis > enzymatic reactive oxygen scavenging (43); Redox homeostasis > glutathione-based redox regulation (349); Redox homeostasis > thiol-based redox regulation (110); Redox homeostasis > ascorbate-based redox regulation (180); Redox homeostasis > tocopherol biosynthesis (41)

Redox homeostasis > controlled reactive oxygen generation (49):
- LOC123049061 (xanthine dehydrogenase)
- LOC123059177 (respiratory burst oxidase homolog protein B-like)
- LOC123059516 (putative respiratory burst oxidase homolog protein H)
- LOC123061049 (respiratory burst oxidase homolog protein B)
- LOC123062513 (putative respiratory burst oxidase homolog protein H)
- LOC123063827 (respiratory burst oxidase homolog protein A)
- LOC123069640 (respiratory burst oxidase homolog protein B)
- LOC123070685 (respiratory burst oxidase homolog protein A)
- LOC123071323 (putative respiratory burst oxidase homolog protein H)
- LOC123078123 (respiratory burst oxidase homolog protein B)
- LOC123079098 (respiratory burst oxidase homolog protein A)
- LOC123079664 (putative respiratory burst oxidase homolog protein H)
- LOC123093616 (respiratory burst oxidase homolog protein B-like)
- LOC123093618 (respiratory burst oxidase homolog protein B)
- LOC123093629 (respiratory burst oxidase homolog protein B-like)
- LOC123093844 (respiratory burst oxidase homolog protein B)
- LOC123098889 (respiratory burst oxidase homolog protein B)
- LOC123099069 (respiratory burst oxidase homolog protein B)
- LOC123102624 (respiratory burst oxidase homolog protein B)
- LOC123103769 (respiratory burst oxidase homolog protein E)
- LOC123104411 (respiratory burst oxidase homolog protein B)
- LOC123105821 (respiratory burst oxidase homolog protein B)
- LOC123106022 (respiratory burst oxidase homolog protein B)
- LOC123110808 (respiratory burst oxidase homolog protein B)
- LOC123111988 (respiratory burst oxidase homolog protein E)
- LOC123112683 (respiratory burst oxidase homolog protein B)
- LOC123121555 (respiratory burst oxidase homolog protein E)
- LOC123122177 (respiratory burst oxidase homolog protein B-like)
- LOC123124462 (respiratory burst oxidase homolog protein B)
- LOC123125438 (xanthine dehydrogenase)
- LOC123127279 (respiratory burst oxidase homolog protein E)
- LOC123136134 (respiratory burst oxidase homolog protein B)
- LOC123136467 (putative respiratory burst oxidase homolog protein H)
- LOC123136869 (respiratory burst oxidase homolog protein E)
- LOC123141261 (respiratory burst oxidase homolog protein A)
- LOC123143571 (xanthine dehydrogenase)
- LOC123144322 (respiratory burst oxidase homolog protein E)
- LOC123170476 (respiratory burst oxidase homolog protein B)
- LOC123170485 (respiratory burst oxidase homolog protein B-like)
- LOC123180104 (respiratory burst oxidase homolog protein C-like)
- LOC123181425 (xanthine dehydrogenase)
- LOC123182262 (respiratory burst oxidase homolog protein F)
- LOC123182273 (respiratory burst oxidase homolog protein C)
- LOC123182306 (putative respiratory burst oxidase homolog protein H)
- LOC123182710 (respiratory burst oxidase homolog protein A)
- LOC543151 (respiratory burst oxidase homolog protein A)
- TraesCS1A03G0718100
- TraesCS1B03G0818700
- TraesCS6B03G0294800

Redox homeostasis > enzymatic reactive oxygen scavenging (43):
- LOC123098219 (superoxide dismutase [Cu-Zn] 2)
- LOC123085154 (superoxide dismutase [Cu-Zn] 2)
- LOC123047500 (probable phospholipid hydroperoxide glutathione peroxidase)
- LOC123160997 (phospholipid hydroperoxide glutathione peroxidase 1, chloroplastic)
- LOC123054125 (copper chaperone for superoxide dismutase, chloroplastic)
- LOC101290631 (superoxide dismutase [Fe] 2, chloroplastic)
- LOC123154930 (superoxide dismutase [Cu-Zn], chloroplastic)
- LOC543249 (superoxide dismutase [Mn] 3.1, mitochondrial)
- LOC123131745 (catalase isozyme 2)
- LOC123046367 (probable phospholipid hydroperoxide glutathione peroxidase)
- LOC123092949 (superoxide dismutase [Cu-Zn] 2)
- TraesCS6B03G0805800
- LOC543248 (superoxide dismutase [Cu-Zn], chloroplastic)
- LOC123085882 (probable glutathione peroxidase 4)
- LOC100682478 (catalase isozyme 2)
- LOC123161507 (catalase isozyme 1)
- LOC123098877 (catalase-1-like)
- LOC123091950 (probable glutathione peroxidase 4)
- LOC123191121 (probable phospholipid hydroperoxide glutathione peroxidase)
- LOC123167327 (phospholipid hydroperoxide glutathione peroxidase 1, chloroplastic)
- CAT1 (catalase-1-like)
- LOC123047259 (superoxide dismutase [Mn] 3.1, mitochondrial)
- LOC123187593 (superoxide dismutase [Cu-Zn] 4A)
- LOC123169213 (superoxide dismutase [Cu-Zn], chloroplastic)
- TraesCS6D03G0559900
- LOC123151939 (superoxide dismutase [Fe] 1, chloroplastic)
- LOC123097394 (probable glutathione peroxidase 4)
- LOC543471 (superoxide dismutase [Mn], mitochondrial)
- LOC123055295 (probable phospholipid hydroperoxide glutathione peroxidase)
- LOC123088269 (superoxide dismutase [Fe] 1, chloroplastic-like)
- LOC123046255 (copper chaperone for superoxide dismutase, chloroplastic)
- LOC123088002 (superoxide dismutase [Fe] 2, chloroplastic)
- LOC123151337 (phospholipid hydroperoxide glutathione peroxidase 1, chloroplastic)
- LOC123135609 (catalase isozyme 2)
- LOC123051671 (superoxide dismutase [Cu-Zn] 4A)
- LOC123167878 (superoxide dismutase [Fe] 1, chloroplastic-like)
- LOC542902 (catalase isozyme 1)
- LOC123148514 (superoxide dismutase [Fe] 2, chloroplastic)
- TraesCS6A03G0669900
- LOC123190020 (copper chaperone for superoxide dismutase, chloroplastic)
- LOC123105808 (catalase-1-like)
- LOC123153903 (catalase isozyme 1-like)
- LOC542974 (probable phospholipid hydroperoxide glutathione peroxidase)

Redox homeostasis > glutathione-based redox regulation (349):
LOC123072460 LOC123138250 LOC123140723 LOC123066245 LOC123050742 LOC123055635 LOC123081849 LOC123157431 LOC123075288 LOC123042321 LOC123066619 LOC123091339 LOC123110039 LOC123106388 LOC123054859 LOC123055381 LOC123075291 LOC123066617 LOC123045503 LOC123093641 TraesCS7A03G0135300 LOC123080845 LOC123069128 LOC123107949 LOC123059200
LOC123123822 LOC543412 LOC123075678 LOC123059386 LOC123102666 LOC123088224 LOC123106989 LOC123115468 LOC123136461 LOC123169007 LOC123152392 TraesCS5B03G0141600 LOC123153836 LOC543002 LOC123075644 LOC123075442 LOC123072490 TraesCS2D03G1290000 LOC100037523 LOC123119439 LOC101290600 LOC123093209 LOC123054874 LOC123090954 LOC123100500
LOC542993 LOC123074672 LOC123091330 LOC123185209 LOC123065572 LOC123162322 LOC123112719 LOC123092522 LOC123075634 LOC123088395 LOC123068512 LOC123102893 LOC123105845 LOC123125619 TraesCS2B03G0589200 LOC123169484 LOC123088221 LOC123188399 LOC123136493 LOC123168221 LOC123083239 LOC100037646 LOC123060567 LOC123136460 LOC123180289
LOC123102257 LOC123093642 LOC123088249 LOC123075635 LOC123125737 LOC123067933 TraesCS1D03G0034100 LOC123149126 LOC123112214 TraesCS1D03G0034400 LOC123110975 LOC123123837 LOC123165834 TraesCS7D03G1055700 LOC123125718 LOC123158946 TraesCS6A03G0971400 LOC123151973 LOC123151091 LOC123050746 LOC123098663 LOC123075294 LOC123125947 LOC123128391 LOC123049437
LOC123103037 LOC123066618 LOC123042869 LOC123115480 LOC123184377 LOC123170685 LOC123072192 LOC123089437 LOC123059391 LOC101290599 LOC123098075 TraesCS2B03G1334300 LOC123182017 LOC123131885 LOC123180474 LOC123066604 LOC123049416 LOC123058829 LOC123075686 TraesCS5A03G0967700 LOC123066343 LOC123077008 LOC123095001 LOC123136473 TraesCS1D03G0221500
LOC123060566 LOC123190330 LOC123042868 LOC123143384 LOC123066616 LOC123146974 LOC542992 LOC123106378 LOC123108322 LOC542991 LOC123181396 LOC123159605 LOC123050547 LOC123167324 LOC123145510 TraesCS3B03G1431300 LOC123168062 LOC123152522 LOC123097840 TraesCS3A03G0896800 LOC123091737 LOC123083427 LOC123060030 LOC123049448 LOC123042648
LOC123132399 LOC123181399 LOC123119188 LOC123166146 LOC123162113 LOC123075292 LOC123053353 LOC123143964 LOC123176176 LOC123087725 LOC123088398 LOC123181402 LOC543369 LOC123105844 LOC123168278 LOC123162490 LOC123153182 LOC123186513 LOC123066621 LOC123098904 LOC123066248 LOC123080445 LOC123124021 LOC123168641 LOC123088233
LOC123097838 LOC123089438 TraesCS3A03G1145400 LOC123063260 TraesCS5B03G0049200 LOC123059064 LOC123155707 LOC123107979 LOC123168671 LOC123161543 LOC123104422 LOC606345 LOC123064358 LOC123050743 LOC123165529 LOC123042649 LOC123162224 LOC123065990 LOC123079264 LOC123116109 LOC123075623 TraesCS1B03G0574500 LOC123098903 LOC123094889 LOC123120407
LOC123107773 LOC123052522 LOC123116382 LOC123075032 LOC123075627 LOC123119209 LOC123125634 LOC123116306 LOC123123846 LOC123110696 LOC123090955 LOC123053442 LOC123075290 LOC123102955 LOC123123831 LOC123092521 LOC123135039 LOC123069127 LOC123049405 LOC123104423 LOC123167106 TraesCS2A03G1323500 TraesCS3A03G0745100 LOC123102777 LOC123119862
LOC123059826 LOC123181394 LOC123181397 LOC123083297 LOC123075633 LOC123059062 LOC123048324 LOC123146933 LOC123065702 LOC123083518 LOC123097837 LOC123170383 LOC123067566 LOC123152656 LOC123189350 LOC123124732 LOC123110432 TraesCS7A03G0306500 TraesCS3A03G1018600 LOC123041772 LOC123061821 LOC123154315 LOC123159182 LOC123085511 LOC543001
LOC123077646 LOC123116918 LOC543030 LOC123143965 LOC123084194 LOC123159948 LOC123122198 LOC123066627 LOC123168242 TraesCS7B03G0154400 LOC123165819 LOC123102055 LOC123049460 LOC123152924 LOC123119187 LOC543031 LOC123154307 LOC123066381 LOC123085512 LOC123149203 LOC123181392 LOC123115484 LOC123181403 LOC123072659 LOC123077647
LOC543445 LOC123098902 TraesCS4A03G1069200 LOC123091347 LOC123049427 LOC123067457 LOC123067927 LOC123062150 LOC123122197 LOC123072462 LOC123075638 TraesCS5D03G0952400 LOC123190713 LOC123038652 LOC123191137 LOC123148878 LOC123185485 LOC123085509 LOC123143989 LOC123103131 LOC123176148 TraesCS7B03G1197500 LOC123042870 LOC123058064 TraesCS2A03G1323900
LOC123066628 LOC123111325 LOC123186665 LOC123119986 LOC123166282 LOC123075393 LOC123187758 LOC123083424 LOC123081538 LOC123051368 LOC542999 TraesCS5D03G0615500 LOC123186666 LOC123150619 LOC123161114 LOC123063159 LOC123125500 LOC123117151 LOC123112175 LOC123094934 TraesCS3A03G1049200 LOC123117115 LOC123135861 LOC123091355 LOC123157412
LOC123123838 LOC123125680 LOC123165867 TraesCS1A03G0502900 LOC123089268 LOC543345 LOC123072060 LOC123045600 LOC123189257 LOC123077625 LOC123114527 LOC123168658 LOC123075642 LOC123132741 LOC542994 LOC123072482 LOC123169443 LOC123073694 LOC123177190 TraesCS5A03G0618400 LOC123181393 LOC123136463 LOC123177276 LOC123075648

Redox homeostasis > thiol-based redox regulation (110):
- LOC100192182 (thioredoxin H2-2)
- LOC100415869 (1-Cys peroxiredoxin PER1)
- LOC123039932 (thioredoxin H4-2)
- LOC123041654 (ferredoxin-thioredoxin reductase, variable chain)
- LOC123043648 (thioredoxin-like 1-1, chloroplastic)
- LOC123043884 (thioredoxin reductase NTRC)
- LOC123045423 (2-Cys peroxiredoxin BAS1, chloroplastic)
- LOC123045780 (peptide methionine sulfoxide reductase A2-1)
- LOC123046770 (probable nucleoredoxin 1-2)
- LOC123046863 (thioredoxin-like protein CXXS1)
- LOC123047392 (thioredoxin X, chloroplastic)
- LOC123048669 (thioredoxin-like 1-1, chloroplastic)
- LOC123049619 (ferredoxin-thioredoxin reductase, variable chain-like)
- LOC123052275 (peptide methionine sulfoxide reductase A4, chloroplastic)
- LOC123053261 (2-Cys peroxiredoxin BAS1, chloroplastic)
- LOC123053668 (peptide methionine sulfoxide reductase A2-1)
- LOC123054624 (probable nucleoredoxin 1-2)
- LOC123054702 (thioredoxin-like protein CXXS1)
- LOC123055140 (peptide methionine sulfoxide reductase B5)
- LOC123055193 (thioredoxin X, chloroplastic)
- LOC123060133 (thioredoxin H5)
- LOC123061055 (peroxiredoxin-2F, mitochondrial)
- LOC123061901 (peroxiredoxin-2C)
- LOC123062291 (probable nucleoredoxin 2)
- LOC123063024 (thioredoxin F, chloroplastic)
- LOC123063564 (thioredoxin Y, chloroplastic)
- LOC123069642 (peroxiredoxin-2F, mitochondrial)
- LOC123070589 (peroxiredoxin-2C)
- LOC123071053 (probable nucleoredoxin 2)
- LOC123071915 (thioredoxin F, chloroplastic)
- LOC123072694 (thioredoxin Y, chloroplastic)
- LOC123078126 (peroxiredoxin-2F, mitochondrial)
- LOC123078997 (peroxiredoxin-2C)
- LOC123079423 (probable nucleoredoxin 2)
- LOC123080234 (thioredoxin F, chloroplastic)
- LOC123080877 (thioredoxin Y, chloroplastic)
- LOC123082914 (peptide methionine sulfoxide reductase A5)
- LOC123085745 (thioredoxin-like 1-2, chloroplastic)
- LOC123092254 (thioredoxin-like 1-2, chloroplastic)
- LOC123094469 (thioredoxin-like protein CITRX, chloroplastic)
- LOC123096102 (thioredoxin-like protein CITRX, chloroplastic)
- LOC123097593 (thioredoxin-like 1-2, chloroplastic)
- LOC123103698 (TPR repeat-containing thioredoxin TDX)
- LOC123105479 (thioredoxin H2-2)
- LOC123111917 (TPR repeat-containing thioredoxin TDX)
- LOC123115436 (thioredoxin-like 2, chloroplastic)
- LOC123121474 (TPR repeat-containing thioredoxin TDX)
- LOC123127185 (peroxiredoxin-2E-2, chloroplastic)
- LOC123127824 (ferredoxin-thioredoxin reductase, variable chain)
- LOC123128174 (thioredoxin reductase NTRB)
- LOC123128267 (peptide methionine sulfoxide reductase A4, chloroplastic)
- LOC123128498 (thioredoxin-like 3-1, chloroplastic)
- LOC123128577 (peptide methionine sulfoxide reductase B5)
- LOC123129014 (thioredoxin-like 3-2, chloroplastic)
- LOC123132440 (peptide methionine sulfoxide reductase B5)
- LOC123134607 (thioredoxin-like 3-1, chloroplastic)
- LOC123136781 (peroxiredoxin-2E-2, chloroplastic)
- LOC123137065 (thioredoxin H5)
- LOC123137985 (thioredoxin reductase NTRB)
- LOC123138446 (peptide methionine sulfoxide reductase B5)
- LOC123139296 (thioredoxin H-type)
- LOC123139357 (thioredoxin-like protein CDSP32, chloroplastic)
- LOC123139890 (thioredoxin-like 3-2, chloroplastic)
- LOC123142907 (ferredoxin-thioredoxin reductase catalytic chain, chloroplastic)
- LOC123144269 (peroxiredoxin-2E-2, chloroplastic)
- LOC123145271 (thioredoxin reductase NTRB)
- LOC123145629 (thioredoxin-like 3-1, chloroplastic)
- LOC123145695 (peptide methionine sulfoxide reductase B5)
- LOC123146004 (thioredoxin-like protein CDSP32, chloroplastic)
- LOC123146190 (thioredoxin-like 3-2, chloroplastic)
- LOC123148378 (peroxiredoxin-2E-1, chloroplastic)
- LOC123149213 (thioredoxin O, mitochondrial)
- LOC123150559 (thioredoxin reductase NTRA)
- LOC123152099 (peptide methionine sulfoxide reductase A5)
- LOC123153253 (thioredoxin H5-like)
- LOC123156199 (peroxiredoxin-2E-1, chloroplastic)
- LOC123157350 (peptide methionine sulfoxide reductase B1, chloroplastic)
- LOC123159253 (thioredoxin O, mitochondrial)
- LOC123165442 (peptide methionine sulfoxide reductase A5)
- LOC123165642 (peptide methionine sulfoxide reductase B1, chloroplastic)
- LOC123165941 (thioredoxin reductase NTRA)
- LOC123166769 (peroxiredoxin-2E-1, chloroplastic)
- LOC123168634 (thioredoxin O, mitochondrial)
- LOC123172441 (thioredoxin H1)
- LOC123180643 (thioredoxin H4-2)
- LOC123180794 (thioredoxin-like 2, chloroplastic)
- LOC123181664 (peptide methionine sulfoxide reductase A4, chloroplastic)
- LOC123181964 (peptide methionine sulfoxide reductase B5)
- LOC123182374 (thioredoxin H5)
- LOC123182554 (thioredoxin H-type-like)
- LOC123187444 (thioredoxin-like 1-1, chloroplastic)
- LOC123187670 (thioredoxin reductase NTRC)
- LOC123189550 (peptide methionine sulfoxide reductase A2-1)
- LOC123190474 (probable nucleoredoxin 1-2)
- LOC123190554 (thioredoxin-like protein CXXS1)
- LOC123191028 (thioredoxin X, chloroplastic)
- LOC542768 (2-Cys peroxiredoxin BAS1, chloroplastic)
- LOC542883 (thioredoxin H-type-like)
- LOC543068 (thioredoxin H-type)
- LOC543108 (1-Cys peroxiredoxin PER1-like)
- LOC543303 (thioredoxin H-type-like)
- LOC543349 (thioredoxin reductase NTRA)
- LOC543423 (thioredoxin H4-2)
- TraesCS2B03G0656900
- TraesCS2D03G0548100
- TraesCS4A03G0633700
- TraesCS6A03G0943900
- TraesCS6B03G0771200
- TraesCS6D03G0536000
- TraesCS7D03G0002600

Redox homeostasis > ascorbate-based redox regulation (180):
LOC123154099, LOC123116692, TraesCS5A03G1260200, LOC123108491, LOC123176406, LOC123181196, LOC123164389, TraesCSU03G0091500, LOC123106721, LOC123183154, LOC123053900, LOC123054409, LOC123164630, LOC123128135, LOC123098515, TraesCS2A03G0160200, LOC123089612, LOC123164852, LOC123095594, LOC123122194, LOC123154403, LOC123159541, LOC123062830, LOC123093248, LOC123132483,
LOC123082350, LOC123111065, LOC123147695, LOC123161204, TraesCS5B03G0261800, LOC123059508, LOC123137934, LOC123071405, LOC123046551, LOC123156637, LOC542880, LOC123135990, LOC123144939, LOC123150957, LOC123085536, LOC123043501, LOC123141964, LOC123169611, LOC123169797, LOC123139647, LOC123110933, LOC123163995, LOC123103035, LOC123091863, LOC123125279,
TraesCS2A03G0258900, TraesCS1B03G0742300, LOC123139646, LOC123165359, LOC123107558, LOC123075819, LOC123102836, LOC123119844, LOC123151359, TraesCS1B03G0139900, LOC543069, LOC123062589, LOC123128134, LOC123102767, LOC101290625, LOC123046021, LOC123089822, LOC123099493, LOC123156422, LOC123190287, LOC123156818, LOC123091368, LOC123146328, LOC123170093, LOC123069715,
LOC123147570, LOC123120058, LOC123184342, LOC123120007, TraesCS4D03G0817700, LOC123101824, TraesCS7A03G1021100, LOC123111215, LOC123094367, LOC123087382, LOC123177331, LOC123120310, LOC123189786, LOC123076890, LOC123086117, LOC123079747, LOC123051366, LOC123087996, LOC123086122, LOC123095567, LOC123162862, TraesCS5A03G1260400, LOC123092627, LOC123144985, LOC123160313,
LOC123112716, LOC123165032, LOC123146096, LOC123143483, LOC123157605, LOC123128938, LOC123059962, LOC123055260, LOC123123154, LOC123158891, LOC123068544, LOC123089611, LOC123066746, LOC123163744, LOC123092822, LOC123089614, LOC123078202, LOC123068341, LOC123189251, TraesCS1A03G0471700, LOC123119474, LOC123092501, LOC123110451, LOC123154978, LOC123149683,
LOC123098190, LOC123170534, LOC123116691, LOC123085408, LOC123080023, LOC123189249, LOC123087428, LOC123086534, LOC123045501, LOC123127843, LOC123155524, TraesCS1D03G0223000, LOC123090542, LOC123130688, LOC123102293, LOC123043447, LOC123137606, TraesCS4B03G0933500, LOC123097053, LOC123048498, LOC123097129, LOC123184518, LOC123090477, LOC123167099, LOC123169788,
LOC123147394, LOC123097937, LOC123100631, TraesCS1B03G1166600, LOC123061125, LOC123152520, LOC123053349, LOC123101746, TraesCS1D03G0009500, LOC100415843, LOC123096339, LOC123145231, LOC123071673, LOC123084835, LOC123048285, LOC123140069, TraesCS7A03G0314400, LOC123152701, LOC123097814, LOC123047460, LOC123131962, LOC123094025, LOC123104418, LOC123144060, LOC123162424,
LOC123085120, LOC123145229, LOC123092911, LOC123136553, TraesCS3A03G1161400

Redox homeostasis > tocopherol biosynthesis (41):
- LOC123047317 (probable phytol kinase, chloroplastic)
- LOC123144936 (2-methyl-6-phytyl-1,4-hydroquinone methyltransferase 1, chloroplastic)
- LOC780622 (4-hydroxyphenylpyruvate dioxygenase)
- LOC123071295 (probable phytol kinase 2, chloroplastic)
- LOC543094 (homogentisate geranylgeranyltransferase-like)
- LOC123166129 (4-hydroxyphenylpyruvate dioxygenase-like)
- LOC100415847 (2-methyl-6-phytyl-1,4-hydroquinone methyltransferase 2, chloroplastic)
- LOC123102146 (4-hydroxyphenylpyruvate dioxygenase-like)
- LOC778420 (probable phytol kinase, chloroplastic)
- LOC123149361 (probable homogentisate phytyltransferase 1, chloroplastic)
- LOC123090555 (2-methyl-6-phytyl-1,4-hydroquinone methyltransferase 2, chloroplastic)
- LOC123165791 (probable homogentisate phytyltransferase 1, chloroplastic)
- LOC780621 (probable tocopherol O-methyltransferase, chloroplastic)
- LOC123052679 (probable tocopherol cyclase, chloroplastic)
- LOC123189373 (probable phytol kinase 2, chloroplastic)
- LOC123095599 (2-methyl-6-phytyl-1,4-hydroquinone methyltransferase 2, chloroplastic)
- LOC123190969 (probable phytol kinase, chloroplastic)
- LOC123062489 (probable phytol kinase 2, chloroplastic)
- LOC123087377 (2-methyl-6-phytyl-1,4-hydroquinone methyltransferase 2, chloroplastic)
- LOC123076365 (probable phytol kinase 2, chloroplastic)
- LOC123062002 (protein VTE6, chloroplastic)
- LOC123106884 (probable phytol kinase 2, chloroplastic)
- LOC780685 (probable homogentisate phytyltransferase 1, chloroplastic)
- LOC123159297 (homogentisate geranylgeranyltransferase-like)
- TraesCS5B03G0416800
- LOC123079639 (probable phytol kinase 2, chloroplastic)
- LOC123119319 (2-methyl-6-phytyl-1,4-hydroquinone methyltransferase 2, chloroplastic)
- LOC123137891 (probable tocopherol O-methyltransferase, chloroplastic)
- LOC123136502 (4-hydroxyphenylpyruvate dioxygenase)
- LOC123079115 (protein VTE6, chloroplastic)
- LOC123128104 (probable tocopherol O-methyltransferase, chloroplastic)
- LOC123127840 (2-methyl-6-phytyl-1,4-hydroquinone methyltransferase 1, chloroplastic)
- LOC123075985 (4-hydroxyphenylpyruvate dioxygenase)
- LOC123181719 (probable tocopherol cyclase, chloroplastic)
- LOC123102141 (2-methyl-6-phytyl-1,4-hydroquinone methyltransferase 2, chloroplastic)
- LOC123070704 (protein VTE6, chloroplastic)
- LOC123128989 (probable tocopherol cyclase, chloroplastic)
- LOC123132423 (4-hydroxyphenylpyruvate dioxygenase)
- LOC123166512 (homogentisate geranylgeranyltransferase-like)
- LOC123124621 (probable phytol kinase 2, chloroplastic)
- LOC123137605 (2-methyl-6-phytyl-1,4-hydroquinone methyltransferase 1, chloroplastic)
